Mannheimia sp. USDA-ARS-USMARC-1261
===================================

Carbohydrate-active enzymes of this genome, by CAZy family (locus or protein name [GenBank protein]).
Taxonomy ID: 1432056
Lineage: cellular organisms; Bacteria; Pseudomonadati; Pseudomonadota; Gammaproteobacteria; Pasteurellales; Pasteurellaceae; Mannheimia; unclassified Mannheimia
Glycoside Hydrolases (GH) in 18 proteins; GlycosylTransferases (GT) in 35 proteins; Carbohydrate Esterases (CE) in 2 proteins; Carbohydrate-Binding Modules (CBM) in 5 proteins

GH2
  X781_2550 [AHG72404.1]
GH3
  X781_16460 [AHG73793.1]
GH13
  X781_6960 [AHG72844.1]
GH23
  X781_1470 [AHG72297.1]
  X781_4270 [AHG72576.1]
  X781_13860 [AHG73533.1]
GH32
  X781_20140 [AHG74159.1]
GH33
  X781_13110 (fragment) [AHG73459.1]
  X781_13120 (fragment) [AHG73460.1]
GH77
  X781_6930 [AHG72841.1]
  X781_18180 [AHG73965.1]
GH102
  X781_9290 [AHG73077.1]
GH103
  X781_13790 [AHG73527.1]
GH108
  X781_20740 [AHG74219.1]
GHnc
  X781_9770 [AHG73125.1]
  X781_2290 [AHG72378.1]
GT2
  X781_6070 [AHG72756.1]
  X781_9220 [AHG73070.1]
  X781_770 [AHG72227.1]
  X781_2230 [AHG72372.1]
  X781_6060 [AHG72755.1]
  X781_19940 [AHG74139.1]
  X781_810 [AHG72231.1]
  X781_19980 [AHG74143.1]
GT4
  X781_15630 [AHG73710.1]
GT5
  X781_8960 [AHG73044.1]
GT8
  X781_15620 [AHG73709.1]
GT9
  X781_3490 [AHG72498.1]
  X781_3480 [AHG72497.1]
  X781_9230 [AHG73071.1]
  X781_17750 [AHG73922.1]
GT19
  X781_19310 [AHG74077.1]
GT25
  X781_6040 [AHG72753.1]
  X781_15640 [AHG73711.1]
GT26
  X781_2210 [AHG72371.1]
GT28
  X781_4180 [AHG72567.1]
GT30
  X781_7240 [AHG72872.1]
GT35
  X781_6940 [AHG72842.1]
  X781_8970 [AHG73045.1]
GT41
  X781_1310 [AHG72281.1]
GT51
  X781_2570 [AHG72406.1]
  X781_13300 [AHG73478.1]
  X781_16840 [AHG73831.1]
GT52
  X781_6030 [AHG72752.1]
GT56
  X781_2190 [AHG72369.1]
GT107+GT107
  X781_750 [AHG72225.1]
GT119
  X781_4170 [AHG72566.1]
  X781_23030 [AHG74447.1]
GT120
  X781_2200 [AHG72370.1]
GT121
  X781_19920 [AHG74137.1]
GT129
  X781_6050 [AHG72754.1]
CE9
  X781_19400 [AHG74085.1]
CE11
  X781_4240 [AHG72573.1]
CBM48+GH13
  X781_8930 [AHG73041.1]
  X781_8940 [AHG73042.1]
CBM50
  X781_3970 [AHG72546.1]
  X781_3300 [AHG72479.1]
  X781_7280 [AHG72876.1]